Organism: Coniochaeta ligniaria NRRL 30616. Proteins placed by automatic annotation (unreviewed entries).

Sub-pathway: (S)-tetrahydrodipicolinate from L-aspartate
Step 2 of 4: aspartate-semialdehyde dehydrogenase (EC 1.2.1.11). Genes: CONLIGDRAFT_574397 (A0A1J7ITE7)
  L-aspartate 4-semialdehyde + phosphate + NADP(+) = 4-phospho-L-aspartate + NADPH + H(+) [RHEA:24284]

Pathway: L-lysine biosynthesis via DAP pathway (amino-acid biosynthesis) in Coniochaeta ligniaria NRRL 30616.
